Organism: Calamus simplicifolius
Source: MapMan bin assignment (PLAZA 5.0)

Genes assigned to this bin (2):
- CALSI_Maker00042942
- CALSI_Maker00024521

MapMan bin: External stimuli response > temperature > sensing and signalling > temperature sensor protein (PHY-B)
Identifier: 26.4.1.2
Parent bin: External stimuli response > temperature > sensing and signalling
